EMBL GEMs Mariniradius saccharolyticus AK6, a genome-scale metabolic model of Mariniradius saccharolyticus AK6: subsystems with one or two reactions
The model file names no subsystems; reactions are grouped by the subsystem or pathway that their identifiers have in BiGG, VMH, KEGG or MetaCyc, so a group may be only a fragment of its pathway.

1. R Propane 1 2 diol dehydratase
   (R)-Propane-1,2-diol → H2O + Propanal  (cytosol)
Subsystem: 1 2 Propanediol Catabolism

1. 2 succinyl 6 hydroxy 2 4 cyclohexadiene 1 carboxylate synthase, EC 2.2.1.9, 2.5.1.64, 4.1.1.71
   2-Oxoglutarate + H+ + Isochorismate → 2-Succinyl-6-hydroxy-2,4-cyclohexadiene-1-carboxylate + CO2 + Pyruvate  (cytosol)
   Genes: WP_008630612.1
Subsystem: Ubiquinone and other terpenoid-quinone biosynthesis

1. Acetolactate decarboxylase, EC 4.1.1.5
   (S)-2-Acetolactate + H+ → CO2 + R Acetoin  (cytosol)
Subsystem: Carbohydrate Metabolism

1. Acetyl-CoA synthase (propionate), EC 6.2.1.17
   ATP + Coenzyme A + Propionate (n-C3:0) → AMP + Propanoyl-CoA + Diphosphate  (cytosol)
   Genes: WP_008627851.1
2. Propionyl-CoA carboxylase, EC 6.4.1.3
   ATP + Bicarbonate + Propanoyl-CoA → ADP + H+ + (S)-Methylmalonyl-CoA + Phosphate  (cytosol)
   Genes: WP_008631530.1 or (WP_008627503.1 and WP_008631530.1)
Subsystem: Propanoate metabolism

1. Adenylate kinase (d form)
   DAMP + DATP ⇌ 2 DADP  (cytosol)
   Genes: WP_008631317.1
2. Sulfate adenylyltransferase, EC 2.7.7.4
   ATP + H+ + Sulfate → Adenosine 5'-phosphosulfate + Diphosphate  (cytosol)
   Genes: WP_008627632.1 and WP_008627634.1
Subsystem: Nucleotides

1. Phosphoribosylaminoimidazole carboxylase, EC 4.1.1.21
   5-amino-1-(5-phospho-D-ribosyl)imidazole + CO2 ⇌ 5-amino-1-(5-phospho-D-ribosyl)imidazole-4-carboxylate + H+  (cytosol)
   Genes: WP_008625103.1 and WP_040479192.1
Subsystem: IMP Biosynthesis

1. L-alanine dehydrogenase, EC 1.4.1.1
   L-Alanine + H2O + Nicotinamide adenine dinucleotide → H+ + Nicotinamide adenine dinucleotide - reduced + Ammonium + Pyruvate  (cytosol)
   Genes: WP_008628782.1
2. Ornithine transacetylase, EC 2.3.1.35
   N2-Acetyl-L-ornithine + L-Glutamate ⇌ N-Acetyl-L-glutamate + Ornithine  (cytosol)
   Genes: WP_008624978.1
Subsystem: Amino Acid Metabolism

1. D-alanine transaminase, EC 2.6.1.21
   2-Oxoglutarate + D-Alanine ⇌ D-Glutamate + Pyruvate  (cytosol)
Subsystem: Stickland Reaction

1. Alcohol dehydrogenase  glycerol  NADP, EC 1.1.1.72
   D-Glyceraldehyde + H+ + Nicotinamide adenine dinucleotide phosphate - reduced → Glycerol + Nicotinamide adenine dinucleotide phosphate  (cytosol)
   Genes: WP_008628675.1
2. D-Glyceraldehyde dehydrogenase, EC 1.2.1.3
   D-Glyceraldehyde + H2O + Nicotinamide adenine dinucleotide → (R)-Glycerate + 2 H+ + Nicotinamide adenine dinucleotide - reduced  (cytosol)
   Genes: WP_008624914.1
Subsystem: Glycerolipid metabolism

1. Peroxidase (multiple substrates), EC 1.11.1.7
   Hydrogen peroxide + Methanol → Formaldehyde + 2 H2O  (cytosol)
   Genes: WP_040479101.1
2. Aldehyde dehydrogenase  formaldehyde  NAD, EC 1.2.1.46
   Formaldehyde + H2O + Nicotinamide adenine dinucleotide → Formate + 2 H+ + Nicotinamide adenine dinucleotide - reduced  (cytosol)
   Genes: WP_008624914.1
Subsystem: Redox Metabolism

1. Amylose hydrolysis by alpha-1,4-amylase
   199 H2O + Amylose (n=300 repeat units, alpha-1,4-glc) → 100 D-Glucose + 100 Maltose  (extracellular space)
   Genes: WP_008630877.1
Subsystem: Starch metabolism

1. Anthranilate synthase 2, EC 4.1.3.27
   Chorismate + Ammonium → Anthranilate + H+ + H2O + Pyruvate  (cytosol)
   Genes: WP_008626270.1 and WP_040479629.1
Subsystem: Phenylalanine, tyrosine and tryptophan biosynthesis

1. Betaine-aldehyde dehydrogenase, EC 1.2.1.8
   Betaine aldehyde + H2O + Nicotinamide adenine dinucleotide phosphate → Glycine betaine + 2 H+ + Nicotinamide adenine dinucleotide phosphate - reduced  (cytosol)
2. CHOLINE-SULFATASE-RXN, EC 3.1.6.6
   H2O + Choline sulfate → Choline + H+ + Sulfate  (cytosol)
   Genes: WP_008625604.1
Subsystem: Alternate Carbon and Nitrogen source, Amines and Polyamines Metabolism

1. Beta-glucosidase, EC 3.2.1.74
   H2O + Cellobiose → 2 D-Glucose  (cytosol)
   Genes: WP_008624234.1
2. Alpha glucosidase, EC 3.2.1.20
   H2O + Maltose → 2 D-Glucose  (cytosol)
   Genes: WP_008629641.1
Subsystem: Starch and sucrose metabolism

1. Choline sulfate ABC transporter
   ATP [cytosol] + H2O [cytosol] + Choline sulfate [periplasm] → ADP [cytosol] + H+ [cytosol] + Phosphate [cytosol] + Choline sulfate [cytosol]
Subsystem: Transport, ABC system

1. Deoxyadenosine kinase, EC 2.7.1.76
   ATP + Deoxyadenosine → ADP + DAMP + H+  (cytosol)
   Genes: WP_008630468.1
Subsystem: Purine metabolism

1. Dihydrodipicolinate reductase (NADH) reversible, EC 1.3.1.26
   2,3-Dihydrodipicolinate + H+ + Nicotinamide adenine dinucleotide - reduced ⇌ Nicotinamide adenine dinucleotide + 2,3,4,5-Tetrahydrodipicolinate  (cytosol)
   Genes: WP_008623369.1
Subsystem: Lysine biosynthesis

1. Dihydroneopterin aldolase
   Dihydroneopterin → Glycolaldehyde + 2 Amino 4 hydroxy 6 hydroxymethyl 7 8 dihydropteridine  (cytosol)
   Genes: WP_008623100.1
Subsystem: Folate biosynthesis

1. DHORD3, EC 1.3.3.1
   (S)-Dihydroorotate + Menaquinone 6 ⇌ Orotate + Menaquinol 6  (cytosol)
   Genes: WP_008630024.1
Subsystem: UTP/CTP de novo Synthesis

1. Dihydropyrimidinase (5,6-dihydrouracil), EC 3.5.2.2
   5,6-dihydrouracil + H2O → H+ + N-Carbamoyl-beta-alanine  (cytosol)
2. B-ureidopropionase, EC 3.5.1.6
   2 H+ + H2O + N-Carbamoyl-beta-alanine → Beta-Alanine + CO2 + Ammonium  (cytosol)
   Genes: WP_008623260.1
Subsystem: Pyrimidine catabolism

1. FAS200
   3 H+ + Malonyl-CoA + 2 Nicotinamide adenine dinucleotide phosphate - reduced + Octadecanoate (n-C18:0) → CO2 + Coenzyme A + H2O + 2 Nicotinamide adenine dinucleotide phosphate + Arachidic acid  (cytosol)
Subsystem: Fatty Acid Metabolism

1. FMN dependent monooxygenase  hexanesulfonate
   O2 + Flavin mononucleotide reduced + Hexanesulfonate → FMN + H+ + H2O + Sulfite + Hexanal  (cytosol)
2. FMN dependent monooxygenase  taurine
   O2 + Taurine + Flavin mononucleotide reduced → FMN + H+ + H2O + Sulfite + Aminoacetaldehyde  (cytosol)
Subsystem: Phosphate and sulfur

1. Quinon:iron(III) oxidoreductase
   2 Fe3+ [extracellular space] + Ubiquinol [cytosol] → 2 Fe2+ [extracellular space] + 2 H+ [extracellular space] + Ubiquinone [cytosol]
Subsystem: Energy Metabolism

1. GADktpp, EC 1.1.99.3
   Flavin adenine dinucleotide oxidized [cytosol] + D-Gluconate [periplasm] ⇌ Flavin adenine dinucleotide reduced [cytosol] + 2-Dehydro-D-gluconate [periplasm]
   Genes: WP_008625644.1 and WP_008627392.1
Subsystem: Glycolysis

1. Glycine-cleavage complex, EC 1.4.4.2
   Glycine + H+ + Lipoylprotein → CO2 + S Aminomethyldihydrolipoylprotein  (cytosol)
Subsystem: Glycine, serine and threonine metabolism

1. Glycine cleavage complex, EC 2.1.2.10
   5,6,7,8-Tetrahydrofolate + S Aminomethyldihydrolipoylprotein → 5,10-Methylenetetrahydrofolate + Ammonium + Dihydrolipolprotein  (cytosol)
   Genes: WP_008630758.1 or (WP_008625506.1 and WP_008630758.1)
Subsystem: One carbon pool by folate

1. Glucan hydrolysis by beta-1,4- and beta-1,3 glucosidase
   3 H2O + Beta-1,3/1,4-glucan (Barley, n=4, Glc beta1->3,4 Glc) → 4 D-Glucose  (cytosol)
   Genes: WP_008624234.1 or WP_008629752.1
2. Glucan hydrolysis by beta-1,4- and beta-1,3 glucosidase
   5 H2O + Beta-1,3/1,4-glucan (Barley, n=6, Glc beta1->3,4 Glc) → 6 D-Glucose  (cytosol)
   Genes: WP_008624234.1 or WP_008629752.1
Subsystem: Glucan Metabolism

1. Glycogen hydrolysis by samylases
   1124 H2O + Glycogen (n=1500 repeat units) (glc alpha 1,4/6 glc) → 750 D-Glucose + 375 Maltose  (extracellular space)
   Genes: WP_008630877.1
Subsystem: Glycogen Metabolism

1. Glutathione peridoxase, EC 1.11.1.9
   2 Reduced glutathione + Hydrogen peroxide → Oxidized glutathione + 2 H2O  (cytosol)
   Genes: WP_008625381.1 or WP_008626763.1
2. 5-Oxoproline amidohydrolase (ATP-hydrolysing) (ir), EC 3.5.2.9
   ATP + 2 H2O + 5-Oxoproline → ADP + L-Glutamate + H+ + Phosphate  (cytosol)
Subsystem: Glutathione metabolism

1. Isocitrate dehydrogenase (NAD), EC 1.1.1.41
   Isocitrate + Nicotinamide adenine dinucleotide ⇌ 2-Oxoglutarate + CO2 + Nicotinamide adenine dinucleotide - reduced  (cytosol)
   Genes: WP_008625476.1
Subsystem: Citrate cycle (TCA cycle)

1. B-ketoacyl synthetase (palmitate, n-C16:0), EC 2.3.1.85
   Acetyl-CoA + 20 H+ + 7 Malonyl-CoA + 14 Nicotinamide adenine dinucleotide phosphate - reduced → 7 CO2 + 8 Coenzyme A + 6 H2O + Hexadecanoate (n-C16:0) + 14 Nicotinamide adenine dinucleotide phosphate  (cytosol)
   Genes: WP_008628847.1 and WP_008629502.1
Subsystem: Fatty acid elongation

1. Potassium transport out via proton antiport
   Potassium [cytosol] + H+ [extracellular space] → H+ [cytosol] + Potassium [extracellular space]
   Genes: WP_008623164.1 or WP_008623166.1 or WP_008623173.1 or WP_008623177.1 or WP_008623180.1 or WP_040478439.1
Subsystem: Channel-type facilitator

1. LDH D1
   D-Lactate + Menaquinone 6 → Pyruvate + Menaquinol 6  (cytosol)
   Genes: WP_040480876.1
Subsystem: Respiratory chain

1. Laminarinase (extracellular)
   14 H2O + Laminarin (n=30 repeat units, beta -1,3 glc) → 15 Laminaribiose  (extracellular space)
   Genes: WP_008629752.1
Subsystem: Laminarine Metabolism

1. 2C-methyl-D-erythritol 2,4 cyclodiphosphate dehydratase
   2-C-methyl-D-erythritol 2,4-cyclodiphosphate + Nicotinamide adenine dinucleotide phosphate - reduced → 1-hydroxy-2-methyl-2-(E)-butenyl 4-diphosphate + H2O + Nicotinamide adenine dinucleotide phosphate  (cytosol)
   Genes: WP_008627688.1
Subsystem: Terpenoid backbone biosynthesis

1. Myo Inositol 1 phosphate synthase, EC 5.5.1.4
   D-Glucose 6-phosphate → 1D-myo-Inositol 1-phosphate  (cytosol)
Subsystem: Inositol phosphate metabolism

1. NAPRTase, EC 2.4.2.11
   H+ + Nicotinate + 5-Phospho-alpha-D-ribose 1-diphosphate → Nicotinate D-ribonucleotide + Diphosphate  (cytosol)
   Genes: WP_008628631.1
Subsystem: Nicotinate and nicotinamide metabolism

1. Nucleoside-triphosphatase (ATP), EC 3.6.4.9
   ATP + H2O → ADP + H+ + Phosphate  (cytosol)
   Genes: WP_008623856.1 or WP_008626987.1 or WP_008627821.1
2. ATP maintenance requirement, EC 3.6.1.15, 3.6.1.3, 3.6.1.5
   ATP + H2O → ADP + H+ + Phosphate  (cytosol)
   Genes: none (spontaneous)
Subsystem: Biomass and maintenance functions

1. Phenylacetic acid transport via outer membrane porin
   Phenylacetic acid [extracellular space] ⇌ Phenylacetic acid [periplasm]
   Genes: WP_008631049.1
Subsystem: Aromatic Acid Breakdown

1. Pyruvate dehydrogenase (lipoamide), EC 1.2.4.1
   H+ + Pyruvate + Lipoamide → CO2 + S-Acetyldihydrolipoamide  (cytosol)
   Genes: WP_008631804.1
2. Pyruvate dehydrogenase (dihydrolipoamide) reversible, EC 2.3.1.12
   Coenzyme A + S-Acetyldihydrolipoamide ⇌ Acetyl-CoA + Dihydrolipoamide  (cytosol)
Subsystem: Gluconeogenesis

1. Polyphosphate kinase
   ATP + Diphosphate → ADP + Inorganic triphosphate  (cytosol)
   Genes: WP_008628661.1 or WP_040479064.1
2. Polyphosphate kinase
   ATP + Phosphate → ADP + Diphosphate  (cytosol)
   Genes: WP_008628661.1 or WP_040479064.1
Subsystem: Respiration

1. Pyridoxine oxidase, EC 1.4.3.5
   O2 + Pyridoxine → Hydrogen peroxide + Pyridoxal  (cytosol)
   Genes: WP_008628997.1 or WP_008631751.1
Subsystem: Vitamin B6 metabolism

1. Pyridoxal oxidase, EC 1.4.3.5
   2 Hydrogen peroxide + Pyridoxamine → 2 H2O + Ammonium + 0.5 O2 + Pyridoxal  (cytosol)
   Genes: WP_008628997.1
Subsystem: Pyridoxine Metabolism

1. Raffinose hydrolase, EC 3.2.1.26
   H2O + Raffinose → D-Fructose + Melibiose  (periplasm)
Subsystem: Alternate Carbon source

1. L-rhamnose transport via proton symport
   H+ [extracellular space] + L-Rhamnose [extracellular space] → H+ [cytosol] + L-Rhamnose [cytosol]
2. D sorbitol dehydrogenase  D fructose producing, EC 1.1.1.15
   Nicotinamide adenine dinucleotide + D-Sorbitol → D-Fructose + H+ + Nicotinamide adenine dinucleotide - reduced  (cytosol)
   Genes: WP_040481490.1
Subsystem: Fructose and mannose metabolism

1. D sorbitol transport in via proton symport
   H+ [extracellular space] + D-Sorbitol [extracellular space] → H+ [cytosol] + D-Sorbitol [cytosol]
   Genes: WP_008629737.1
Subsystem: Secondary transporters

1. Serine-pyruvate aminotransferase, EC 2.6.1.51
   Pyruvate + L-Serine ⇌ L-Alanine + Hydroxypyruvate  (cytosol)
Subsystem: Alanine, aspartate and glutamate metabolism

1. Succinate transport via ABC system
   ATP [cytosol] + H2O [cytosol] + Succinate [extracellular space] → ADP [cytosol] + H+ [cytosol] + Phosphate [cytosol] + Succinate [cytosol]
   Genes: WP_008625822.1
Subsystem: SUCC transport

1. Succinate:fumarate antiporter
   Succinate [cytosol] + Fumarate [extracellular space] ⇌ Fumarate [cytosol] + Succinate [extracellular space]
   Genes: WP_008628438.1
Subsystem: FUM transport

1. DTDP-4-dehydrorhamnose reductase, EC 1.1.1.133
   DTDP-L-rhamnose + Nicotinamide adenine dinucleotide phosphate ⇌ DTDP-4-dehydro-6-deoxy-L-mannose + H+ + Nicotinamide adenine dinucleotide phosphate - reduced  (cytosol)
Subsystem: Lipopolysaccharide biosynthesis

1. Hydrogen peroxide reductase (thioredoxin), EC 1.11.1.16
   Hydrogen peroxide + Reduced thioredoxin → 2 H2O + Oxidized thioredoxin  (cytosol)
   Genes: (WP_008625745.1 and WP_008630120.1) or (WP_008625745.1 and WP_008631620.1) or (WP_008625745.1 and WP_040480568.1)
Subsystem: Cofactor and Prosthetic Group Metabolism

1. Tryptophan transaminase, EC 2.6.1.27
   2-Oxoglutarate + L-Tryptophan ⇌ L-Glutamate + Indolepyruvate  (cytosol)
   Genes: WP_008630151.1
Subsystem: Tryptophan metabolism